L-serine biosynthesis in Kocuria varians

Class: Amino-acid biosynthesis. Proteins placed by automatic annotation (unreviewed entries).

Sub-pathway: L-serine from 3-phospho-D-glycerate
Step 1 of 3: phosphoglycerate dehydrogenase (EC 1.1.1.95); 2-oxoglutarate reductase (EC 1.1.1.399). Genes: serA (KVA01_22690, A0A4Y4D8Q4), serA (CIB50_0000984, A0A7D7Q2K9)
  (2R)-3-phosphoglycerate + NAD(+) = 3-phosphooxypyruvate + NADH + H(+) [RHEA:12641]
  (R)-2-hydroxyglutarate + NAD(+) = 2-oxoglutarate + NADH + H(+) [RHEA:49612]
Step 2 of 3: phosphoserine transaminase (EC 2.6.1.52). Genes: serC (KVA01_05540, A0A4Y4D354), serC (CIB50_0001267, A0A7D7Q3B1)
  O-phospho-L-serine + 2-oxoglutarate = 3-phosphooxypyruvate + L-glutamate [RHEA:14329]
  4-(phosphooxy)-L-threonine + 2-oxoglutarate = (R)-3-hydroxy-2-oxo-4-phosphooxybutanoate + L-glutamate [RHEA:16573]
Step 3 of 3: phosphoserine phosphatase (EC 3.1.3.3). Genes: serB2 (CIB50_0001883, A0A7D7Q4C2)
  O-phospho-L-serine + H2O = L-serine + phosphate [RHEA:21208]
  O-phospho-D-serine + H2O = D-serine + phosphate [RHEA:24873]
Step 3 of 3: phosphoserine phosphatase (EC 3.1.3.3). Genes: KVA01_16910 (A0A4Y4D4K7)
  O-phospho-D-serine + H2O = D-serine + phosphate [RHEA:24873]
  O-phospho-L-serine + H2O = L-serine + phosphate [RHEA:21208]
